Organism: Reinekea blandensis MED297. Proteins placed by automatic annotation (unreviewed entries).

Sub-pathway: CDP-diacylglycerol from sn-glycerol 3-phosphate
Step 1 of 3: glycerol-3-phosphate 1-O-acyltransferase (EC 2.3.1.15). Genes: plsB (MED297_01695, A4BC09)
  sn-glycerol 3-phosphate + an acyl-CoA = a 1-acyl-sn-glycero-3-phosphate + CoA [RHEA:15325]
Step 3 of 3: phosphatidate cytidylyltransferase (EC 2.7.7.41). Genes: MED297_13427 (A4BCG1)
  a 1,2-diacyl-sn-glycero-3-phosphate + CTP + H(+) = a CDP-1,2-diacyl-sn-glycerol + diphosphate [RHEA:16229]

Pathway: CDP-diacylglycerol biosynthesis (phospholipid metabolism) in Reinekea blandensis MED297.
